A KEGG organism pathway
Organism: Oxalobacter aliiformigenes (Prokaryotes > Bacteria > Betaproteobacteria > Oxalobacter)
Projected from a reference pathway through KEGG orthologs, so not all of it need apply to this organism.

Reactions
  L-Selenocysteine => L-Alanine + Hydrogen selenide. L-Selenocysteine + Reduced acceptor <=> Hydrogen selenide + L-Alanine + Acceptor (R03599, EC 4.4.1.16). Catalysed by cysteine desulfurase / selenocysteine lyase: NB647_07710.
  L-Selenocystathionine => Selenohomocysteine. L-Selenocystathionine + H2O <=> Selenohomocysteine + Ammonia + Pyruvate (R04941, EC 4.4.1.13). Catalysed by cysteine-S-conjugate beta-lyase: NB647_02905; cysteine-S-conjugate beta-lyase: NB647_04765.
  Selenohomocysteine => L-Selenomethionine. Selenohomocysteine + 5-Methyltetrahydropteroyltri-L-glutamate <=> L-Selenomethionine + Tetrahydropteroyltri-L-glutamate (R09365, EC 2.1.1.13, 2.1.1.14). Catalysed by 5-methyltetrahydrofolate--homocysteine methyltransferase: metH (NB647_01245); 5-methyltetrahydropteroyltriglutamate--homocysteine methyltransferase: metE (NB647_07290).
  L-Selenomethionine => Selenomethionyl-tRNA(Met). ATP + L-Selenomethionine + tRNA(Met) <=> AMP + Diphosphate + Selenomethionyl-tRNA(Met) (R04773, EC 6.1.1.10). Catalysed by methionyl-tRNA synthetase: metG (NB647_03750).
  Selenite => Hydrogen selenide. Hydrogen selenide + 3 NADP+ + 3 H2O <=> Selenite + 3 NADPH + 5 H+ (R03596, EC 1.8.1.9). Catalysed by thioredoxin reductase (NADPH): trxB (NB647_07935), NB647_08675.
  Methylselenic acid => Methaneselenol. 2 NADPH + 2 H+ + Methylselenic acid <=> 2 NADP+ + 2 H2O + Methaneselenol (R09372, EC 1.8.1.9). Catalysed by thioredoxin reductase (NADPH): trxB, NB647_08675.

This pathway is Selenocompound metabolism - Oxalobacter aliiformigenes.
KEGG pathway oal00450
Class: Metabolism > Metabolism of other amino acids
